L-homocysteine biosynthesis in Arthrobacter wenxiniae

Class: Amino-acid biosynthesis. Proteins placed by automatic annotation (unreviewed entries).

Sub-pathway: L-homocysteine from S-adenosyl-L-homocysteine
Step 1 of 1: adenosylhomocysteinase (EC 3.13.2.1). Genes: ahcY (G6034_05940, A0A7Y7IGG9)
  S-adenosyl-L-homocysteine + H2O = L-homocysteine + adenosine [RHEA:21708]
